L-homocysteine biosynthesis in Micromonospora coriariae

Class: Amino-acid biosynthesis. Proteins placed by automatic annotation (unreviewed entries).

Sub-pathway: L-homocysteine from S-adenosyl-L-homocysteine
Step 1 of 1: adenosylhomocysteinase (EC 3.13.2.1). Genes: ahcY (GA0070607_1604, A0A1C4V5G1)
  S-adenosyl-L-homocysteine + H2O = L-homocysteine + adenosine [RHEA:21708]
